A KEGG organism pathway
Organism: Trichoderma atroviride (Eukaryotes > Fungi > Ascomycetes > Sordariomycetes)
Derived from the reference map by orthology, which does not show that the pathway is active here.

[Reactions]
Phosphatidylcholine => Linoleate. Phosphatidylcholine + H2O <=> 1-Acyl-sn-glycero-3-phosphocholine + Linoleate (R07064, EC 3.1.1.4). Catalysed by TAG lipase / steryl ester hydrolase / phospholipase A2 / LPA acyltransferase: TrAtP1_006165 (25776889); cytosolic phospholipase A2: TrAtP1_001077 (25776288).
Linoleate => (8E,10R,12Z)-10-Hydroperoxy-8,12-octadecadienoate. Linoleate + Oxygen <=> (8E,10R,12Z)-10-Hydroperoxy-8,12-octadecadienoate (R09811, EC 1.13.11.62). Catalysed by linoleate 10R-lipoxygenase: TrAtP1_008682 (25780309).

Name of this pathway: Linoleic acid metabolism - Trichoderma atroviride
KEGG pathway tatv00591
Class: Metabolism > Lipid metabolism
